CDP-diacylglycerol biosynthesis II

Organism: Spirodela polyrhiza
Source: SpirodelaCyc enzyme list, placed on PMN pathways by enzyme name (computationally predicted pathway/genome database)

Reactions in order:
1. glycerone phosphate + NAD(P)H + H+ => sn-glycerol 3-phosphate + NAD(P)+ (EC 1.1.1.94; GLYC3PDEHYDROGBIOSYN-RXN)
   no enzyme is linked to this step in the database
2. an acyl-[acyl-carrier protein] + sn-glycerol 3-phosphate => a 2-lysophosphatidate + a soluble [acyl-carrier protein] (EC 2.3.1.15; RXN-10462)
   enzyme: acyl-acp:sn-glycerol-3-phosphate 1-O-acyltransferase, encoded by SPIPO0G0136700, SPIPO23G0014600, SPIPO23G0004300, SPIPO8G0027600, SPIPO32G0011400, SPIPO30G0006700, SPIPO6G0073200, SPIPO3G0095200, SPIPO6G0017900, SPIPO6G0017600, SPIPO7G0013300
3. a 2-lysophosphatidate + an acyl-[acyl-carrier protein] => a phosphatidate + a soluble [acyl-carrier protein] (EC 2.3.1.51; 1-ACYLGLYCEROL-3-P-ACYLTRANSFER-RXN)
   no enzyme is linked to this step in the database
4. CTP + a phosphatidate + H+ => a CDP-diacylglycerol + diphosphate (EC 2.7.7.41; CDPDIGLYSYN-RXN)
   enzyme: CTP:phosphatidate cytidyltransferase, encoded by SPIPO16G0012300, SPIPO2G0035400, SPIPO15G0043300

Genes (14): SPIPO0G0136700, SPIPO23G0014600, SPIPO23G0004300, SPIPO8G0027600, SPIPO32G0011400, SPIPO30G0006700, SPIPO6G0073200, SPIPO3G0095200, SPIPO6G0017900, SPIPO6G0017600, SPIPO7G0013300, SPIPO16G0012300, SPIPO2G0035400, SPIPO15G0043300

Identifier: PWY0-1319
Pathway class: CDP-diacylglycerol Biosynthesis
Part of: phosphatidylglycerol biosynthesis I (plastidic)
Linked pathways: glycerone phosphate -> glycolysis I (from glucose 6-phosphate); a CDP-diacylglycerol -> cardiolipin biosynthesis I -> phosphatidylserine and phosphatidylethanolamine biosynthesis I
Evidence in the reference record: experimental

Summary (from the reference record of this pathway):
This pathway occurs in the plastid. It supplies CDP-diacylglycerol for phosphatidylglycerol biosynthesis. Plastid envelop and thylakoid membranes are predominated by glycolipids. Phosphatidylglycerol is the the only phospholipid found in chloroplast thylakoids, and is critical for the structural and functional integrity of the thylakoid membranes. Note that this pathway is different from CDP-diacylglycerol biosynthesis I. For the two acyl transfer reactions, the acyl donors are acyl-ACP, not acyl-CoA. In this pathway, phosphatidylglycerol is assembled de novo from the newly synthesized fatty acids (acyl-ACPs) within the plastid. It is also referred as the prokaryotic pathway. In Arabidopsis, this pathway accounts for about 85% of phosphatidylglycerol in the plastid.
